MapMan bin: Phytohormone action > signalling peptides > NCRP (non-cysteine-rich-peptide) category > CLE-peptide activity > CLE-precursor polypeptide
Species: Digitaria exilis
Database: MapMan bin assignment (PLAZA 5.0)
Identifier: 11.10.1.10.1
Parent bin: Phytohormone action > signalling peptides > NCRP (non-cysteine-rich-peptide) category > CLE-peptide activity

Genes assigned to this bin (17):
- Dexi1A01G0004100
- Dexi1B01G0004210
- Dexi3A01G0012910
- Dexi3B01G0013190
- Dexi4A01G0003980
- Dexi4A01G0022320
- Dexi4B01G0004080
- Dexi4B01G0021530
- Dexi5A01G0008090
- Dexi5B01G0005230
- Dexi5B01G0008590
- Dexi7A01G0009700
- Dexi7B01G0010560
- Dexi8A01G0014050
- Dexi9A01G0004710
- Dexi9A01G0012760
- Dexi9B01G0004470
